EMBL GEMs Tsukamurella tyrosinosolvens DSM 44234: Glyoxylate and dicarboxylate metabolism
Organism: Tsukamurella tyrosinosolvens DSM 44234
3 reactions and 4 genes.
The model file names no subsystems; reactions are grouped by the subsystem or pathway that their identifiers have in BiGG, VMH, KEGG or MetaCyc, so a group may be only a fragment of its pathway.

- Glycolate + O2 => Glyoxylate + Hydrogen peroxide in the cytosol. Glycolate oxidase (EC 1.1.3.15), encoded by WP_068740559.1.
- Glyoxylate + H2O + NAD+ => 2 H+ + NADH + Oxalate in the cytosol. Glyoxylate oxidase, encoded by exaC [WP_068526037_1] or WP_068739733.1.
- Glycine + H2O + O2 => Glyoxylate + Hydrogen peroxide + Ammonium in the cytosol. Glycine oxidase (EC 1.4.3.19, 1.4.3.3), encoded by WP_068741383.1.